AGORA2 Streptococcus pyogenes MGAS9429: Purine catabolism
Organism: Streptococcus pyogenes MGAS9429
8 reactions and 7 genes.

reaction | equation | compartment | EC | gene rule | PMID
5AIZCDC: 5aizc decarboxylase | 5-amino-1-(5-phospho-D-ribosyl)imidazole-4-carboxylate + H+ → 5-amino-1-(5-phospho-D-ribosyl)imidazole + CO2 | cytosol | 4.1.1.21 | (g.1107.peg.1692 and g.1107.peg.1642) or g.1107.peg.1692 or g.1107.peg.1642 | -
NTD11: 5-Nucleotidase (IMP) | H2O + IMP → Inosine + phosphate | cytosol | 3.1.3.5, 3.1.3.99 | g.1107.peg.1888 | -
PUNP5: Purine-Nucleoside Phosphorylase (Inosine) | Inosine + phosphate ⇌ Hypoxanthine + alpha-D-Ribose 1-phosphate | cytosol | 2.4.2.1, 2.4.2.15 | g.1107.peg.1199 or g.1107.peg.1089 | -
PUNP6: Purine-Nucleoside Phosphorylase (Deoxyinosine) | Deoxyinosine + phosphate ⇌ 2-Deoxy-D-ribose 1-phosphate + Hypoxanthine | cytosol | 2.4.2.1, 2.4.2.4 | g.1107.peg.1089 or g.1107.peg.1199 | -
PUNP2: Purine-Nucleoside Phosphorylase (Deoxyadenosine) | 2-deoxyadenosine + phosphate ⇌ 2-Deoxy-D-ribose 1-phosphate + Adenine | cytosol | 2.4.2.1 | g.1107.peg.1199 or g.1107.peg.1089 | -
PUNP4: Purine-Nucleoside Phosphorylase (Deoxyguanosine) | Deoxyguanosine + phosphate ⇌ 2-Deoxy-D-ribose 1-phosphate + Guanine | cytosol | 2.4.2.1, 2.4.2.4 | g.1107.peg.1199 or g.1107.peg.1089 | -
PUNP3: Purine-Nucleoside Phosphorylase (Guanosine) | Guanosine + phosphate ⇌ Guanine + alpha-D-Ribose 1-phosphate | cytosol | 2.4.2.1, 2.4.2.15 | g.1107.peg.1199 or g.1107.peg.1089 | -
XPPT: xanthine phosphoribosyltransferase | 5-Phospho-alpha-D-ribose 1-diphosphate + Xanthine → Diphosphate + Xanthosine 5-phosphate | cytosol | 2.4.2.22, 2.4.2.8 | g.1107.peg.498 or g.1107.peg.1269 | -